Transport, periplasmatic in Shigella dysenteriae Sd197 (part 4 of 5)
Subsystem of AGORA2 Shigella dysenteriae Sd197, a genome-scale metabolic model of Shigella dysenteriae Sd197, version 2.01. It holds 1074 reactions.

639. Lactulose transport via proton symport, periplasmatic
   H+ [periplasm] + Lactulose [periplasm] <-> H+ [cytosol] + Lactulose [cytosol]

640. D-lactate diffusion extracellular to periplasm
   D-lactate [extracellular space] <-> D-lactate [periplasm]

641. D-Lactate Transport via Proton Symport, periplasmatic
   H+ [periplasm] + D-lactate [periplasm] <-> H+ [cytosol] + D-lactate [cytosol]

642. L-lactate diffusion extracellular to periplasm
   L-lactate [extracellular space] <-> L-lactate [periplasm]

643. L-Lactate Reversible Transport via Proton Symport, periplasmatic
   H+ [periplasm] + L-lactate [periplasm] <-> H+ [cytosol] + L-lactate [cytosol]

644. Lactose diffusion extracellular to periplasm
   Lactose [extracellular space] <-> Lactose [periplasm]

645. Lactose transport via proton symport, periplasmatic
   H+ [periplasm] + Lactose [periplasm] <-> H+ [cytosol] + Lactose [cytosol]

646. L-cysteate(1-) diffusion extracellular to periplasm
   L-cysteate(1-) [extracellular space] <-> L-cysteate(1-) [periplasm]

647. L-cysteate transport via ABC system, periplasmatic
   L-cysteate(1-) [periplasm] + ATP [cytosol] + H2O [cytosol] -> L-cysteate(1-) [cytosol] + ADP [cytosol] + H+ [cytosol] + phosphate [cytosol]

648. L-leucine diffusion extracellular to periplasm
   L-leucine [extracellular space] <-> L-leucine [periplasm]

649. L-leucine transport via ABC system, periplasmatic
   ATP [cytosol] + H2O [cytosol] + L-leucine [periplasm] -> ADP [cytosol] + H+ [cytosol] + L-leucine [cytosol] + phosphate [cytosol]

650. L-leucine reversible transport via proton symport, periplasmatic
   H+ [periplasm] + L-leucine [periplasm] <-> H+ [cytosol] + L-leucine [cytosol]

651. beta-glucuronidase reaction product export Losartan-E3174/ losartan-M6, periplasmatic
   Losartan-E3174/ losartan-M6 [cytosol] -> Losartan-E3174/ losartan-M6 [periplasm]

652. Losartan-E3174/ losartan-M6 diffusion extracellular to periplasm
   Losartan-E3174/ losartan-M6 [extracellular space] <-> Losartan-E3174/ losartan-M6 [periplasm]

653. Losartan-N1-glucuronide diffusion extracellular to periplasm
   Losartan-N1-glucuronide [extracellular space] <-> Losartan-N1-glucuronide [periplasm]

654. Glucuronate transport in via proton symport Losartan-N1-glucuronide, periplasmatic
   H+ [periplasm] + Losartan-N1-glucuronide [periplasm] -> H+ [cytosol] + Losartan-N1-glucuronide [cytosol]

655. Losartan-M4 (glucuronide derivative) diffusion extracellular to periplasm
   Losartan-M4 (glucuronide derivative) [extracellular space] <-> Losartan-M4 (glucuronide derivative) [periplasm]

656. Glucuronate transport in via proton symport Losartan-M4 (glucuronide derivative), periplasmatic
   H+ [periplasm] + Losartan-M4 (glucuronide derivative) [periplasm] -> H+ [cytosol] + Losartan-M4 (glucuronide derivative) [cytosol]

657. Losartan-N2-glucuronide / Losartan-M7 diffusion extracellular to periplasm
   Losartan-N2-glucuronide / Losartan-M7 [extracellular space] <-> Losartan-N2-glucuronide / Losartan-M7 [periplasm]

658. Glucuronate transport in via proton symport Losartan-N2-glucuronide / Losartan-M7, periplasmatic
   H+ [periplasm] + Losartan-N2-glucuronide / Losartan-M7 [periplasm] -> H+ [cytosol] + Losartan-N2-glucuronide / Losartan-M7 [cytosol]

659. beta-glucuronidase reaction product export Losartan, periplasmatic
   Losartan [cytosol] -> Losartan [periplasm]

660. Losartan diffusion extracellular to periplasm
   Losartan [extracellular space] <-> Losartan [periplasm]

661. Maltohexaose diffusion extracellular to periplasm
   Maltohexaose [extracellular space] <-> Maltohexaose [periplasm]

662. maltohexaose transport via ABC system, periplasmatic
   ATP [cytosol] + H2O [cytosol] + Maltohexaose [periplasm] -> ADP [cytosol] + H+ [cytosol] + Maltohexaose [cytosol] + phosphate [cytosol]

663. maltotriose diffusion extracellular to periplasm
   maltotriose [extracellular space] <-> maltotriose [periplasm]

664. Maltotriose transport via ABC system, periplasmatic, EC 3.6.3
   ATP [cytosol] + H2O [cytosol] + maltotriose [periplasm] -> ADP [cytosol] + H+ [cytosol] + maltotriose [cytosol] + phosphate [cytosol]

665. Maltose diffusion extracellular to periplasm
   Maltose [extracellular space] <-> Maltose [periplasm]

666. maltose transport via ABC system, periplasmatic, EC 3.6.3.19
   ATP [cytosol] + H2O [cytosol] + Maltose [periplasm] -> ADP [cytosol] + H+ [cytosol] + Maltose [cytosol] + phosphate [cytosol]

667. maltose transport via PEP:Pyr PTS, periplasmatic
   Maltose [periplasm] + Phosphoenolpyruvate [cytosol] -> Maltose 6-phosphate [cytosol] + Pyruvate [cytosol]

668. D-Mannose 6-phosphate diffusion extracellular to periplasm
   D-Mannose 6-phosphate [extracellular space] <-> D-Mannose 6-phosphate [periplasm]

669. Mannose-6-phosphate transport via phosphate antiport, periplasmatic
   D-Mannose 6-phosphate [periplasm] + 2 phosphate [cytosol] -> D-Mannose 6-phosphate [cytosol] + 2 phosphate [periplasm]

670. mannotriose (beta-1,4) diffusion extracellular to periplasm
   mannotriose (beta-1,4) [extracellular space] <-> mannotriose (beta-1,4) [periplasm]

671. mannotriose transport via ABC transporter, periplasmatic
   ATP [cytosol] + H2O [cytosol] + mannotriose (beta-1,4) [periplasm] -> ADP [cytosol] + H+ [cytosol] + mannotriose (beta-1,4) [cytosol] + phosphate [cytosol]

672. D-Mannose diffusion extracellular to periplasm
   D-Mannose [extracellular space] <-> D-Mannose [periplasm]

673. D-mannose transport via PEP:Pyr PTS, periplasmatic
   D-Mannose [periplasm] + Phosphoenolpyruvate [cytosol] -> D-Mannose 6-phosphate [cytosol] + Pyruvate [cytosol]

674. Midazolam-Glucuronide diffusion extracellular to periplasm
   Midazolam-Glucuronide [extracellular space] <-> Midazolam-Glucuronide [periplasm]

675. Glucuronate transport in via proton symport Midazolam-glucuronide, periplasmatic
   H+ [periplasm] + Midazolam-Glucuronide [periplasm] -> H+ [cytosol] + Midazolam-Glucuronide [cytosol]

676. Midazolam Glucuronide diffusion extracellular to periplasm
   Midazolam Glucuronide [extracellular space] <-> Midazolam Glucuronide [periplasm]

677. Glucuronate transport in via proton symport Midazolam Glucuronide, periplasmatic
   H+ [periplasm] + Midazolam Glucuronide [periplasm] -> H+ [cytosol] + Midazolam Glucuronide [cytosol]

678. beta-glucuronidase reaction product export Midazolam, periplasmatic
   Midazolam [cytosol] -> Midazolam [periplasm]

679. Midazolam diffusion extracellular to periplasm
   Midazolam [extracellular space] <-> Midazolam [periplasm]

680. Melibiose diffusion extracellular to periplasm
   Melibiose [extracellular space] <-> Melibiose [periplasm]

681. Melibiose transport in via symport, reversible, periplasmatic
   H+ [periplasm] + Melibiose [periplasm] <-> H+ [cytosol] + Melibiose [cytosol]

682. methanol diffusion extracellular to periplasm
   methanol [extracellular space] <-> methanol [periplasm]

683. Methanol Diffusion, periplasmatic
   methanol [periplasm] <-> methanol [cytosol]

684. L-methionyl-L-alanine diffusion extracellular to periplasm
   L-methionyl-L-alanine [extracellular space] <-> L-methionyl-L-alanine [periplasm]

685. L-methionyl-L-alanine transport via ABC system, periplasmatic
   ATP [cytosol] + H2O [cytosol] + L-methionyl-L-alanine [periplasm] -> ADP [cytosol] + H+ [cytosol] + L-methionyl-L-alanine [cytosol] + phosphate [cytosol]

686. L-methionine-R-sulfoxide diffusion extracellular to periplasm
   L-methionine-R-sulfoxide [extracellular space] <-> L-methionine-R-sulfoxide [periplasm]

687. L-methionine R-oxide transport via ABC system, periplasmatic
   ATP [cytosol] + H2O [cytosol] + L-methionine-R-sulfoxide [periplasm] -> ADP [cytosol] + H+ [cytosol] + L-methionine-R-sulfoxide [cytosol] + phosphate [cytosol]

688. L-Methionine Sulfoxide diffusion extracellular to periplasm
   L-Methionine Sulfoxide [extracellular space] <-> L-Methionine Sulfoxide [periplasm]

689. L-methionine S-oxide transport via ABC system, periplasmatic
   ATP [cytosol] + H2O [cytosol] + L-Methionine Sulfoxide [periplasm] -> ADP [cytosol] + H+ [cytosol] + L-Methionine Sulfoxide [cytosol] + phosphate [cytosol]

690. D-Methionine diffusion extracellular to periplasm
   D-Methionine [extracellular space] <-> D-Methionine [periplasm]

691. D-methionine transport via ABC system, periplasmatic
   ATP [cytosol] + H2O [cytosol] + D-Methionine [periplasm] -> ADP [cytosol] + H+ [cytosol] + D-Methionine [cytosol] + phosphate [cytosol]

692. L-methionine diffusion extracellular to periplasm
   L-methionine [extracellular space] <-> L-methionine [periplasm]

693. L-methionine transport via ABC system, periplasmatic
   ATP [cytosol] + H2O [cytosol] + L-methionine [periplasm] -> ADP [cytosol] + H+ [cytosol] + L-methionine [cytosol] + phosphate [cytosol]

694. magnesium diffusion extracellular to periplasm
   magnesium [extracellular space] <-> magnesium [periplasm]

695. magnesium transport via ABC system, periplasmatic
   ATP [cytosol] + H2O [cytosol] + magnesium [periplasm] -> ADP [cytosol] + H+ [cytosol] + magnesium [cytosol] + phosphate [cytosol]

696. magnesium transport in/out via permease (no H+), periplasmatic
   magnesium [cytosol] <-> magnesium [periplasm]

697. Misonidazole Glucuronide diffusion extracellular to periplasm
   Misonidazole Glucuronide [extracellular space] <-> Misonidazole Glucuronide [periplasm]

698. Glucuronate transport in via proton symport Misonidazole Glucuronide, periplasmatic
   H+ [periplasm] + Misonidazole Glucuronide [periplasm] -> H+ [cytosol] + Misonidazole Glucuronide [cytosol]

699. beta-glucuronidase reaction product export Misonidazole, periplasmatic
   Misonidazole [cytosol] -> Misonidazole [periplasm]

700. Misonidazole diffusion extracellular to periplasm
   Misonidazole [extracellular space] <-> Misonidazole [periplasm]

701. Menaquinone Secretion/ Uptake (Menaquinone 8), periplasmatic
   Menaquinone 8 [cytosol] <-> Menaquinone 8 [periplasm]

702. Menaquinone 8 diffusion extracellular to periplasm
   Menaquinone 8 [extracellular space] <-> Menaquinone 8 [periplasm]

703. Mn2+ diffusion extracellular to periplasm
   Mn2+ [extracellular space] <-> Mn2+ [periplasm]

704. manganese transport via ABC system, periplasmatic
   ATP [cytosol] + H2O [cytosol] + Mn2+ [periplasm] -> ADP [cytosol] + H+ [cytosol] + Mn2+ [cytosol] + phosphate [cytosol]

705. manganese transport in via proton symport, periplasmatic
   H+ [periplasm] + Mn2+ [periplasm] -> H+ [cytosol] + Mn2+ [cytosol]

706. D-Mannitol diffusion extracellular to periplasm
   D-Mannitol [extracellular space] <-> D-Mannitol [periplasm]

707. mannitol transport via PEP:Pyr PTS, periplasmatic
   D-Mannitol [periplasm] + Phosphoenolpyruvate [cytosol] -> D-Mannitol 1-phosphate [cytosol] + Pyruvate [cytosol]

708. 3-(n-Morpholino)Propanesulfonic Acid diffusion extracellular to periplasm
   3-(n-Morpholino)Propanesulfonic Acid [extracellular space] <-> 3-(n-Morpholino)Propanesulfonic Acid [periplasm]

709. MOPS transport via ABC system, periplasmatic
   ATP [cytosol] + H2O [cytosol] + 3-(n-Morpholino)Propanesulfonic Acid [periplasm] -> ADP [cytosol] + H+ [cytosol] + 3-(n-Morpholino)Propanesulfonic Acid [cytosol] + phosphate [cytosol]

710. Morphine 3-Glucuronide diffusion extracellular to periplasm
   Morphine 3-Glucuronide [extracellular space] <-> Morphine 3-Glucuronide [periplasm]

711. Glucuronate transport in via proton symport Morphine 3-Glucuronide, periplasmatic
   H+ [periplasm] + Morphine 3-Glucuronide [periplasm] -> H+ [cytosol] + Morphine 3-Glucuronide [cytosol]

712. Morphine 6-Glucuronide diffusion extracellular to periplasm
   Morphine 6-Glucuronide [extracellular space] <-> Morphine 6-Glucuronide [periplasm]

713. Glucuronate transport in via proton symport Morphine 6-Glucuronide, periplasmatic
   H+ [periplasm] + Morphine 6-Glucuronide [periplasm] -> H+ [cytosol] + Morphine 6-Glucuronide [cytosol]

714. beta-glucuronidase reaction product export Morphine, periplasmatic
   Morphine [cytosol] -> Morphine [periplasm]

715. Morphine diffusion extracellular to periplasm
   Morphine [extracellular space] <-> Morphine [periplasm]

716. methanesulfonate diffusion extracellular to periplasm
   methanesulfonate [extracellular space] <-> methanesulfonate [periplasm]

717. methanesulfonate transport via ABC system (periplasm), periplasmatic
   ATP [cytosol] + H2O [cytosol] + methanesulfonate [periplasm] -> ADP [cytosol] + H+ [cytosol] + methanesulfonate [cytosol] + phosphate [cytosol]

718. Metronidazole Beta-D-Glucuronide diffusion extracellular to periplasm
   Metronidazole Beta-D-Glucuronide [extracellular space] <-> Metronidazole Beta-D-Glucuronide [periplasm]

719. Glucuronate transport in via proton symport Metronidazole Beta-D-Glucuronide, periplasmatic
   H+ [periplasm] + Metronidazole Beta-D-Glucuronide [periplasm] -> H+ [cytosol] + Metronidazole Beta-D-Glucuronide [cytosol]

720. beta-glucuronidase reaction product export Metronidazole, periplasmatic
   Metronidazole [cytosol] -> Metronidazole [periplasm]

721. Metronidazole diffusion extracellular to periplasm
   Metronidazole [extracellular space] <-> Metronidazole [periplasm]

722. Sodium diffusion extracellular to periplasm
   Sodium [extracellular space] <-> Sodium [periplasm]

723. Nicotinic acid transport by proton symport reversible, periplasmatic
   H+ [cytosol] + Nicotinate [cytosol] <-> H+ [periplasm] + Nicotinate [periplasm]

724. Nicotinate diffusion extracellular to periplasm
   Nicotinate [extracellular space] <-> Nicotinate [periplasm]

725. Sodium Proton Antiporter (H:Na Is 1:1), periplasmatic
   H+ [periplasm] + Sodium [cytosol] <-> H+ [cytosol] + Sodium [periplasm]

726. Nicotinamide transport by proton symport reversible, periplasmatic
   H+ [cytosol] + Nicotinamide [cytosol] <-> H+ [periplasm] + Nicotinamide [periplasm]

727. Nicotinamide diffusion extracellular to periplasm
   Nicotinamide [extracellular space] <-> Nicotinamide [periplasm]

728. Transport of Ammonium ion, periplasmatic
   Ammonium [periplasm] <-> Ammonium [cytosol]

729. Ammonium diffusion extracellular to periplasm
   Ammonium [extracellular space] <-> Ammonium [periplasm]

730. NMN diffusion extracellular to periplasm
   NMN [extracellular space] <-> NMN [periplasm]

731. NMN permease, periplasmatic
   NMN [periplasm] -> NMN [cytosol]

732. Nitrite diffusion extracellular to periplasm
   Nitrite [extracellular space] <-> Nitrite [periplasm]

733. nitrite transport in via proton symport, reversible, periplasmatic
   H+ [periplasm] + Nitrite [periplasm] <-> H+ [cytosol] + Nitrite [cytosol]

734. nitrate transport in via nitrite antiport, periplasmatic
   Nitrite [cytosol] + Nitrate [periplasm] -> Nitrite [periplasm] + Nitrate [cytosol]

735. Nitrate diffusion extracellular to periplasm
   Nitrate [extracellular space] <-> Nitrate [periplasm]

736. nitrate transport in via proton symport, periplasmatic
   H+ [periplasm] + Nitrate [periplasm] -> H+ [cytosol] + Nitrate [cytosol]

737. Nisoldipine (M5) Glucuronide diffusion extracellular to periplasm
   Nisoldipine (M5) Glucuronide [extracellular space] <-> Nisoldipine (M5) Glucuronide [periplasm]

738. Glucuronate transport in via proton symport Nisoldipine (M5) Glucuronide, periplasmatic
   H+ [periplasm] + Nisoldipine (M5) Glucuronide [periplasm] -> H+ [cytosol] + Nisoldipine (M5) Glucuronide [cytosol]

739. beta-glucuronidase reaction product export Nisoldipine (M5), periplasmatic
   Nisoldipine (M5) [cytosol] -> Nisoldipine (M5) [periplasm]

740. Nisoldipine (M5) diffusion extracellular to periplasm
   Nisoldipine (M5) [extracellular space] <-> Nisoldipine (M5) [periplasm]

741. Norverapamil Glucuronide diffusion extracellular to periplasm
   Norverapamil Glucuronide [extracellular space] <-> Norverapamil Glucuronide [periplasm]

742. Glucuronate transport in via proton symport Norverapamil Glucuronide, periplasmatic
   H+ [periplasm] + Norverapamil Glucuronide [periplasm] -> H+ [cytosol] + Norverapamil Glucuronide [cytosol]

743. Norverapamil diffusion extracellular to periplasm
   Norverapamil [extracellular space] <-> Norverapamil [periplasm]

744. N-Hydroxylated Phenacetin Glucuronide diffusion extracellular to periplasm
   N-Hydroxylated Phenacetin Glucuronide [extracellular space] <-> N-Hydroxylated Phenacetin Glucuronide [periplasm]

745. Glucuronate transport in via proton symport N-Hydroxylated Phenacetin Glucuronide, periplasmatic
   N-Hydroxylated Phenacetin Glucuronide [periplasm] + H+ [periplasm] -> N-Hydroxylated Phenacetin Glucuronide [cytosol] + H+ [cytosol]

746. beta-glucuronidase reaction product export N-Hydroxylated Phenacetin, periplasmatic
   N-Hydroxylated Phenacetin [cytosol] -> N-Hydroxylated Phenacetin [periplasm]

747. N-Hydroxylated Phenacetin diffusion extracellular to periplasm
   N-Hydroxylated Phenacetin [extracellular space] <-> N-Hydroxylated Phenacetin [periplasm]

748. O2 diffusion extracellular to periplasm
   O2 [extracellular space] <-> O2 [periplasm]

749. O2 Transport (Diffusion), periplasmatic
   O2 [periplasm] <-> O2 [cytosol]

750. octadecanoate (n-C18:0) diffusion extracellular to periplasm
   octadecanoate (n-C18:0) [extracellular space] <-> octadecanoate (n-C18:0) [periplasm]

751. Octadecanoate transport via proton symport, periplasmatic
   H+ [periplasm] + octadecanoate (n-C18:0) [periplasm] -> H+ [cytosol] + octadecanoate (n-C18:0) [cytosol]

752. O-Desmethylepigalantamine Glucuronide diffusion extracellular to periplasm
   O-Desmethylepigalantamine Glucuronide [extracellular space] <-> O-Desmethylepigalantamine Glucuronide [periplasm]

753. Glucuronate transport in via proton symport O-Desmethylepigalantamine Glucuronide, periplasmatic
   H+ [periplasm] + O-Desmethylepigalantamine Glucuronide [periplasm] -> H+ [cytosol] + O-Desmethylepigalantamine Glucuronide [cytosol]

754. beta-glucuronidase reaction product export O-Desmethylepigalantamine, periplasmatic
   O-Desmethylepigalantamine [cytosol] -> O-Desmethylepigalantamine [periplasm]

755. O-Desmethylepigalantamine diffusion extracellular to periplasm
   O-Desmethylepigalantamine [extracellular space] <-> O-Desmethylepigalantamine [periplasm]

756. O-Desmethylgalantamine Glucuronide diffusion extracellular to periplasm
   O-Desmethylgalantamine Glucuronide [extracellular space] <-> O-Desmethylgalantamine Glucuronide [periplasm]

757. Glucuronate transport in via proton symport O-Desmethylgalantamine Glucuronide, periplasmatic
   H+ [periplasm] + O-Desmethylgalantamine Glucuronide [periplasm] -> H+ [cytosol] + O-Desmethylgalantamine Glucuronide [cytosol]

758. beta-glucuronidase reaction product export O-Desmethylgalantamine, periplasmatic
   O-Desmethylgalantamine [cytosol] -> O-Desmethylgalantamine [periplasm]

759. O-Desmethylgalantamine diffusion extracellular to periplasm
   O-Desmethylgalantamine [extracellular space] <-> O-Desmethylgalantamine [periplasm]

760. Etravarine Monohydroxylated Glucuronide (M7) diffusion extracellular to periplasm
   Etravarine Monohydroxylated Glucuronide (M7) [extracellular space] <-> Etravarine Monohydroxylated Glucuronide (M7) [periplasm]

761. Glucuronate transport in via proton symport Etravarine Monohydroxylated Glucuronide (M7), periplasmatic
   H+ [periplasm] + Etravarine Monohydroxylated Glucuronide (M7) [periplasm] -> H+ [cytosol] + Etravarine Monohydroxylated Glucuronide (M7) [cytosol]

762. beta-glucuronidase reaction product export Etravarine Monohydroxylated (M1  M2  M3), periplasmatic
   Etravarine Monohydroxylated (M1, M2, M3) [cytosol] -> Etravarine Monohydroxylated (M1, M2, M3) [periplasm]

763. Etravarine Monohydroxylated (M1, M2, M3) diffusion extracellular to periplasm
   Etravarine Monohydroxylated (M1, M2, M3) [extracellular space] <-> Etravarine Monohydroxylated (M1, M2, M3) [periplasm]

764. Phenobarbital O-Glucuronide diffusion extracellular to periplasm
   Phenobarbital O-Glucuronide [extracellular space] <-> Phenobarbital O-Glucuronide [periplasm]

765. Glucuronate transport in via proton symport Phenobarbital O-Glucuronide, periplasmatic
   H+ [periplasm] + Phenobarbital O-Glucuronide [periplasm] -> H+ [cytosol] + Phenobarbital O-Glucuronide [cytosol]

766. beta-glucuronidase reaction product export P-Hydroxyphenobarbital, periplasmatic
   P-Hydroxyphenobarbital [cytosol] -> P-Hydroxyphenobarbital [periplasm]

767. P-Hydroxyphenobarbital diffusion extracellular to periplasm
   P-Hydroxyphenobarbital [extracellular space] <-> P-Hydroxyphenobarbital [periplasm]

768. Lead diffusion extracellular to periplasm
   Lead [extracellular space] <-> Lead [periplasm]

769. Lead (Pb+2) ABC transporter, periplasmatic
   ATP [cytosol] + H2O [cytosol] + Lead [cytosol] -> ADP [cytosol] + H+ [cytosol] + Lead [periplasm] + phosphate [cytosol]

770. p-Cresol diffusion extracellular to periplasm
   p-Cresol [extracellular space] <-> p-Cresol [periplasm]

771. p-cresol transport via proton symport, periplasmatic
   H+ [periplasm] + p-Cresol [periplasm] <-> H+ [cytosol] + p-Cresol [cytosol]

772. L-phenylalanine diffusion extracellular to periplasm
   L-phenylalanine [extracellular space] <-> L-phenylalanine [periplasm]

773. L-phenylalanine transport via proton symport, periplasmatic
   H+ [periplasm] + L-phenylalanine [periplasm] -> H+ [cytosol] + L-phenylalanine [cytosol]

774. Transport of L-Phenylalanine  via Diffusion, periplasmatic
   L-phenylalanine [periplasm] <-> L-phenylalanine [cytosol]

775. 3-(3-Hydroxyphenyl)Propionate Glucuronide diffusion extracellular to periplasm
   3-(3-Hydroxyphenyl)Propionate Glucuronide [extracellular space] <-> 3-(3-Hydroxyphenyl)Propionate Glucuronide [periplasm]

776. Glucuronate transport in via proton symport 3-(3-Hydroxyphenyl)Propionate Glucuronide, periplasmatic
   H+ [periplasm] + 3-(3-Hydroxyphenyl)Propionate Glucuronide [periplasm] -> H+ [cytosol] + 3-(3-Hydroxyphenyl)Propionate Glucuronide [cytosol]

777. beta-glucuronidase reaction product export 3-(3-hydroxyphenyl)propionate, periplasmatic
   p-hydroxyphenylpropionic acid [cytosol] -> p-hydroxyphenylpropionic acid [periplasm]

778. p-hydroxyphenylpropionic acid diffusion extracellular to periplasm
   p-hydroxyphenylpropionic acid [extracellular space] <-> p-hydroxyphenylpropionic acid [periplasm]

779. Phenacetin Glucuronide diffusion extracellular to periplasm
   Phenacetin Glucuronide [extracellular space] <-> Phenacetin Glucuronide [periplasm]

780. Glucuronate transport in via proton symport Phenacetin Glucuronide, periplasmatic
   H+ [periplasm] + Phenacetin Glucuronide [periplasm] -> H+ [cytosol] + Phenacetin Glucuronide [cytosol]

781. Pimelate diffusion extracellular to periplasm
   Pimelate [extracellular space] <-> Pimelate [periplasm]

782. pimelate transport via diffusion, reversible, periplasmatic
   Pimelate [periplasm] <-> Pimelate [cytosol]

783. phosphate transport via ABC system, periplasmatic
   ATP [cytosol] + H2O [cytosol] + phosphate [periplasm] -> ADP [cytosol] + H+ [cytosol] + 2 phosphate [cytosol]

784. PIt6b irreversible, periplasmatic
   H+ [periplasm] + phosphate [periplasm] -> H+ [cytosol] + phosphate [cytosol]

785. PIt7ir, periplasmatic
   3 Sodium [periplasm] + phosphate [periplasm] -> 3 Sodium [cytosol] + phosphate [cytosol]

786. hydrogenphosphate diffusion extracellular to periplasm
   phosphate [extracellular space] <-> phosphate [periplasm]

787. (R)-Pantothenate diffusion extracellular to periplasm
   (R)-Pantothenate [extracellular space] <-> (R)-Pantothenate [periplasm]

788. Pantothenate sodium symporter, periplasmatic
   Sodium [periplasm] + (R)-Pantothenate [periplasm] -> Sodium [cytosol] + (R)-Pantothenate [cytosol]

789. propionate diffusion extracellular to periplasm
   Propionate [extracellular space] <-> Propionate [periplasm]

790. propionate transport in via proton symport irreversible, periplasmatic
   H+ [periplasm] + Propionate [periplasm] -> H+ [cytosol] + Propionate [cytosol]

791. Propionate transport via proton symport reversible, periplasmatic
   H+ [cytosol] + Propionate [cytosol] <-> H+ [periplasm] + Propionate [periplasm]

792. Diphosphate exporter, periplasmatic
   Diphosphate [cytosol] -> Diphosphate [periplasm]

793. Diphosphate diffusion extracellular to periplasm
   Diphosphate [extracellular space] <-> Diphosphate [periplasm]

794. Phenylpropanoate diffusion extracellular to periplasm
   Phenylpropanoate [extracellular space] <-> Phenylpropanoate [periplasm]

795. 3-phenylpropionate transport via proton symport, reversible, periplasmatic
   H+ [periplasm] + Phenylpropanoate [periplasm] <-> H+ [cytosol] + Phenylpropanoate [cytosol]

796. Probenecid Acyl Beta-D-Glucuronide diffusion extracellular to periplasm
   Probenecid Acyl Beta-D-Glucuronide [extracellular space] <-> Probenecid Acyl Beta-D-Glucuronide [periplasm]

797. Glucuronate transport in via proton symport Probenecid Acyl Beta-D-Glucuronide, periplasmatic
   H+ [periplasm] + Probenecid Acyl Beta-D-Glucuronide [periplasm] -> H+ [cytosol] + Probenecid Acyl Beta-D-Glucuronide [cytosol]

798. beta-glucuronidase reaction product export Probenecid, periplasmatic
   Probenecid [cytosol] -> Probenecid [periplasm]

799. Probenecid diffusion extracellular to periplasm
   Probenecid [extracellular space] <-> Probenecid [periplasm]

800. Prontosil Glucuronide diffusion extracellular to periplasm
   Prontosil Glucuronide [extracellular space] <-> Prontosil Glucuronide [periplasm]

801. Glucuronate transport in via proton symport Prontosil Glucuronide, periplasmatic
   H+ [periplasm] + Prontosil Glucuronide [periplasm] -> H+ [cytosol] + Prontosil Glucuronide [cytosol]

802. beta-glucuronidase reaction product export Prontosil, periplasmatic
   Prontosil [cytosol] -> Prontosil [periplasm]

803. Prontosil diffusion extracellular to periplasm
   Prontosil [extracellular space] <-> Prontosil [periplasm]

804. Propranolol Glucuronide diffusion extracellular to periplasm
   Propranolol Glucuronide [extracellular space] <-> Propranolol Glucuronide [periplasm]

805. Glucuronate transport in via proton symport Propranolol Glucuronide, periplasmatic
   H+ [periplasm] + Propranolol Glucuronide [periplasm] -> H+ [cytosol] + Propranolol Glucuronide [cytosol]

806. beta-glucuronidase reaction product export Propranolol, periplasmatic
   Propranolol [cytosol] -> Propranolol [periplasm]

807. Propranolol diffusion extracellular to periplasm
   Propranolol [extracellular space] <-> Propranolol [periplasm]

808. L-proline diffusion extracellular to periplasm
   L-proline [extracellular space] <-> L-proline [periplasm]

809. Transport of Proline via Pat4, periplasmatic
   L-proline [periplasm] <-> L-proline [cytosol]

810. L proline transport in via proton symport, periplasmatic
   H+ [periplasm] + L-proline [periplasm] -> H+ [cytosol] + L-proline [cytosol]

811. Na+/Proline-L Symporter, periplasmatic
   Sodium [periplasm] + L-proline [periplasm] -> Sodium [cytosol] + L-proline [cytosol]

812. Paroxetine Mii Glucuronide diffusion extracellular to periplasm
   Paroxetine Mii Glucuronide [extracellular space] <-> Paroxetine Mii Glucuronide [periplasm]

813. Glucuronate transport in via proton symport Paroxetine Mii Glucuronide, periplasmatic
   H+ [periplasm] + Paroxetine Mii Glucuronide [periplasm] -> H+ [cytosol] + Paroxetine Mii Glucuronide [cytosol]

814. beta-glucuronidase reaction product export Paroxetine Mii, periplasmatic
   Paroxetine Mii [cytosol] -> Paroxetine Mii [periplasm]

815. Paroxetine Mii diffusion extracellular to periplasm
   Paroxetine Mii [extracellular space] <-> Paroxetine Mii [periplasm]

816. Paroxetine Mi Glucuronide diffusion extracellular to periplasm
   Paroxetine Mi Glucuronide [extracellular space] <-> Paroxetine Mi Glucuronide [periplasm]

817. Glucuronate transport in via proton symport Paroxetine Mi Glucuronide, periplasmatic
   H+ [periplasm] + Paroxetine Mi Glucuronide [periplasm] -> H+ [cytosol] + Paroxetine Mi Glucuronide [cytosol]

818. beta-glucuronidase reaction product export Paroxetine Mi, periplasmatic
   Paroxetine Mi [cytosol] -> Paroxetine Mi [periplasm]

819. Paroxetine Mi diffusion extracellular to periplasm
   Paroxetine Mi [extracellular space] <-> Paroxetine Mi [periplasm]

820. Putrescine diffusion extracellular to periplasm
   Putrescine [extracellular space] <-> Putrescine [periplasm]

821. Putrescine-ABC transport, periplasmatic, EC 3.6.3.31
   ATP [cytosol] + H2O [cytosol] + Putrescine [periplasm] -> ADP [cytosol] + H+ [cytosol] + phosphate [cytosol] + Putrescine [cytosol]

822. putrescine excretion (cytosol to extracellular), periplasmatic
   Putrescine [cytosol] -> Putrescine [periplasm]

823. pitavastatin-glucuronide diffusion extracellular to periplasm
   pitavastatin-glucuronide [extracellular space] <-> pitavastatin-glucuronide [periplasm]

824. Glucuronate transport in via proton symport pitavastatin-glucuronide, periplasmatic
   H+ [periplasm] + pitavastatin-glucuronide [periplasm] -> H+ [cytosol] + pitavastatin-glucuronide [cytosol]

825. beta-glucuronidase reaction product export pitavastatin, periplasmatic
   pitavastatin [cytosol] -> pitavastatin [periplasm]

826. pitavastatin diffusion extracellular to periplasm
   pitavastatin [extracellular space] <-> pitavastatin [periplasm]

827. pravastatin glucuronide diffusion extracellular to periplasm
   pravastatin glucuronide [extracellular space] <-> pravastatin glucuronide [periplasm]

828. Glucuronate transport in via proton symport pravastatin glucuronide, periplasmatic
   H+ [periplasm] + pravastatin glucuronide [periplasm] -> H+ [cytosol] + pravastatin glucuronide [cytosol]

829. beta-glucuronidase reaction product export pravastatin, periplasmatic
   pravastatin [cytosol] -> pravastatin [periplasm]

830. pravastatin diffusion extracellular to periplasm
   pravastatin [extracellular space] <-> pravastatin [periplasm]

831. Pyridoxamine diffusion extracellular to periplasm
   Pyridoxamine [extracellular space] <-> Pyridoxamine [periplasm]

832. Pyridoxamine transport via ECF transporter, periplasmatic
   ATP [cytosol] + H2O [cytosol] + Pyridoxamine [periplasm] -> ADP [cytosol] + H+ [cytosol] + phosphate [cytosol] + Pyridoxamine [cytosol]

833. Pyridoxine diffusion extracellular to periplasm
   Pyridoxine [extracellular space] <-> Pyridoxine [periplasm]

834. Pyridoxine transport via ECF transporter, periplasmatic
   ATP [cytosol] + H2O [cytosol] + Pyridoxine [periplasm] -> ADP [cytosol] + H+ [cytosol] + phosphate [cytosol] + Pyridoxine [cytosol]

835. Pyridoxal diffusion extracellular to periplasm
   Pyridoxal [extracellular space] <-> Pyridoxal [periplasm]

836. Pyridoxal transport via ECF transporter, periplasmatic
   ATP [cytosol] + H2O [cytosol] + Pyridoxal [periplasm] -> ADP [cytosol] + H+ [cytosol] + phosphate [cytosol] + Pyridoxal [cytosol]

837. Lactam N-Glucuronide Of R406 diffusion extracellular to periplasm
   Lactam N-Glucuronide Of R406 [extracellular space] <-> Lactam N-Glucuronide Of R406 [periplasm]

838. Glucuronate transport in via proton symport Lactam N-Glucuronide Of R406, periplasmatic
   H+ [periplasm] + Lactam N-Glucuronide Of R406 [periplasm] -> H+ [cytosol] + Lactam N-Glucuronide Of R406 [cytosol]

839. beta-glucuronidase reaction product export R406, periplasmatic
   R406 [cytosol] -> R406 [periplasm]

840. R406 diffusion extracellular to periplasm
   R406 [extracellular space] <-> R406 [periplasm]

841. Glucuronide R529 diffusion extracellular to periplasm
   Glucuronide R529 [extracellular space] <-> Glucuronide R529 [periplasm]

842. Glucuronate transport in via proton symport Glucuronide R529, periplasmatic
   H+ [periplasm] + Glucuronide R529 [periplasm] -> H+ [cytosol] + Glucuronide R529 [cytosol]

843. beta-glucuronidase reaction product export R529, periplasmatic
   R529 [cytosol] -> R529 [periplasm]

844. R529 diffusion extracellular to periplasm
   R529 [extracellular space] <-> R529 [periplasm]

845. R788 (Fostamatinib) diffusion extracellular to periplasm
   R788 (Fostamatinib) [extracellular space] <-> R788 (Fostamatinib) [periplasm]

846. regorafenib-N-?î?Ö-glucuronide diffusion extracellular to periplasm
   regorafenib-N-ß-glucuronide [extracellular space] <-> regorafenib-N-ß-glucuronide [periplasm]

847. Glucuronate transport in via proton symport regorafenib-glucuronide, periplasmatic
   H+ [periplasm] + regorafenib-N-ß-glucuronide [periplasm] -> H+ [cytosol] + regorafenib-N-ß-glucuronide [cytosol]

848. beta-glucuronidase reaction product export regorafenib, periplasmatic
   Regorafenib [cytosol] -> Regorafenib [periplasm]

849. Regorafenib diffusion extracellular to periplasm
   Regorafenib [extracellular space] <-> Regorafenib [periplasm]

850. Repaglinide Acyl-Beta-D-Glucuronide diffusion extracellular to periplasm
   Repaglinide Acyl-Beta-D-Glucuronide [extracellular space] <-> Repaglinide Acyl-Beta-D-Glucuronide [periplasm]

851. Glucuronate transport in via proton symport Repaglinide Acyl-Beta-D-Glucuronide, periplasmatic
   H+ [periplasm] + Repaglinide Acyl-Beta-D-Glucuronide [periplasm] -> H+ [cytosol] + Repaglinide Acyl-Beta-D-Glucuronide [cytosol]

852. beta-glucuronidase reaction product export Repaglinide, periplasmatic
   Repaglinide [cytosol] -> Repaglinide [periplasm]

853. Repaglinide diffusion extracellular to periplasm
   Repaglinide [extracellular space] <-> Repaglinide [periplasm]

854. D-ribose diffusion extracellular to periplasm
   D-ribose [extracellular space] <-> D-ribose [periplasm]

855. D-ribose transport via ABC system, periplasmatic, EC 3.6.3.17
   ATP [cytosol] + H2O [cytosol] + D-ribose [periplasm] -> ADP [cytosol] + H+ [cytosol] + phosphate [cytosol] + D-ribose [cytosol]

856. D-ribose transport out via ABC system, periplasmatic
   ATP [cytosol] + H2O [cytosol] + D-ribose [cytosol] -> ADP [cytosol] + H+ [cytosol] + phosphate [cytosol] + D-ribose [periplasm]

857. L-Rhamnose diffusion extracellular to periplasm
   L-Rhamnose [extracellular space] <-> L-Rhamnose [periplasm]

858. L-rhamnose transport via proton symport, periplasmatic
   H+ [periplasm] + L-Rhamnose [periplasm] <-> H+ [cytosol] + L-Rhamnose [cytosol]

859. SKF 104557 Carbamyl Glucuronide diffusion extracellular to periplasm
   SKF 104557 Carbamyl Glucuronide [extracellular space] <-> SKF 104557 Carbamyl Glucuronide [periplasm]

860. Glucuronate transport in via proton symport SKF 104557 Carbamyl Glucuronide, periplasmatic
   H+ [periplasm] + SKF 104557 Carbamyl Glucuronide [periplasm] -> H+ [cytosol] + SKF 104557 Carbamyl Glucuronide [cytosol]

861. beta-glucuronidase reaction product export SKF 104557  (N-Despropyl Ropinirole), periplasmatic
   SKF 104557 (N-Despropyl Ropinirole) [cytosol] -> SKF 104557 (N-Despropyl Ropinirole) [periplasm]

862. SKF 104557  (N-Despropyl Ropinirole) diffusion extracellular to periplasm
   SKF 104557 (N-Despropyl Ropinirole) [extracellular space] <-> SKF 104557 (N-Despropyl Ropinirole) [periplasm]

863. SKF 96990 Glucuronide diffusion extracellular to periplasm
   SKF 96990 Glucuronide [extracellular space] <-> SKF 96990 Glucuronide [periplasm]

864. Glucuronate transport in via proton symport SKF 96990 Glucuronide, periplasmatic
   H+ [periplasm] + SKF 96990 Glucuronide [periplasm] -> H+ [cytosol] + SKF 96990 Glucuronide [cytosol]

865. beta-glucuronidase reaction product export SKF 96990, periplasmatic
   SKF 96990 [cytosol] -> SKF 96990 [periplasm]

866. SKF 96990 diffusion extracellular to periplasm
   SKF 96990 [extracellular space] <-> SKF 96990 [periplasm]

867. SKF 89124 Glucuronide diffusion extracellular to periplasm
   SKF 89124 Glucuronide [extracellular space] <-> SKF 89124 Glucuronide [periplasm]